# Klebsiella pneumoniae E16KP0224

Carbohydrate-active enzymes of this genome, by CAZy family (locus or protein name [GenBank protein]).
Taxonomy ID: 573
Lineage: cellular organisms; Bacteria; Pseudomonadati; Pseudomonadota; Gammaproteobacteria; Enterobacterales; Enterobacteriaceae; Klebsiella; complex; Klebsiella pneumoniae
Glycoside Hydrolases (GH) in 65 proteins; GlycosylTransferases (GT) in 46 proteins; Polysaccharide Lyases (PL) in 1 proteins; Carbohydrate Esterases (CE) in 5 proteins; Carbohydrate-Binding Modules (CBM) in 13 proteins

GH1
  HJX45_08320 (AscB) [QJJ58493.1]
  HJX45_12110 [QJJ59167.1]
  HJX45_04155 [QJJ57727.1]
  HJX45_06985 [QJJ58248.1]
  HJX45_17710 [QJJ60193.1]
  HJX45_05555 [QJJ57987.1]
  HJX45_05640 [QJJ58004.1]
  HJX45_04610 [QJJ57805.1]
GH2
  HJX45_14010 [QJJ59512.1]
  HJX45_15195 [QJJ59728.1]
GH3
  HJX45_16365 (NagZ) [QJJ59946.1]
  HJX45_08360 (BglX) [QJJ58501.1]
GH4
  HJX45_15665 [QJJ59816.1]
  HJX45_23315 [QJJ61189.1]
  HJX45_24050 [QJJ61320.1]
  HJX45_15265 [QJJ59742.1]
  HJX45_13570 [QJJ59431.1]
  HJX45_00480 [QJJ57045.1]
  HJX45_00105 [QJJ56979.1]
GH5+CBM35
  HJX45_05550 [QJJ57986.1]
GH8
  HJX45_01145 [QJJ57166.1]
  HJX45_01185 (BcsZ) [QJJ57173.1]
GH13
  HJX45_12775 [QJJ59290.1]
  HJX45_00905 [QJJ57121.1]
  HJX45_09570 (AmyA) [QJJ58715.1]
  HJX45_23305 (TreC) [QJJ61187.1]
GH18
  HJX45_15840 [QJJ59850.1]
GH23
  HJX45_24365 [QJJ61380.1]
  HJX45_03870 (MltC) [QJJ57672.1]
  HJX45_06685 (MltF) [QJJ58191.1]
  HJX45_10190 (EmtA) [QJJ58828.1]
  HJX45_22300 (SltY) [QJJ61016.1]
GH23+CBM50+CBM50
  HJX45_21105 (MltD) [QJJ60800.1]
GH24
  HJX45_06250 [QJJ58116.1]
GH31
  HJX45_00470 (YicI) [QJJ57043.1]
  HJX45_17685 [QJJ60188.1]
GH32
  HJX45_19460 [QJJ60502.1]
  HJX45_04550 [QJJ61717.1]
GH36
  HJX45_25565 [QJJ61591.1]
GH37
  HJX45_10200 [QJJ58830.1]
  HJX45_01250 (TreF) [QJJ57184.1]
GH42
  HJX45_19885 [QJJ60583.1]
  HJX45_23510 [QJJ61226.1]
GH43
  HJX45_21690 [QJJ60898.1]
GH43+CBM91
  HJX45_23010 [QJJ61137.1]
  HJX45_03725 [QJJ57649.1]
GH53
  HJX45_19890 [QJJ60584.1]
GH77
  HJX45_01660 (MalQ) [QJJ57265.1]
GH78
  HJX45_12850 [QJJ59303.1]
  HJX45_12500 [QJJ59242.1]
GH102
  HJX45_05045 (MltA) [QJJ57888.1]
GH103
  HJX45_05730 (MltB) [QJJ58022.1]
GH105
  HJX45_09735 [QJJ58742.1]
GH186
  HJX45_16580 (MdoG) [QJJ59982.1]
  HJX45_12200 [QJJ59185.1]
GHnc
  HJX45_09135 [QJJ58645.1]
  HJX45_15320 [QJJ59753.1]
  HJX45_08645 [QJJ58556.1]
  HJX45_00910 [QJJ57122.1]
  HJX45_16410 (YceG) [QJJ59954.1]
GT2
  HJX45_08745 [QJJ58575.1]
  HJX45_00715 [QJJ57089.1]
  HJX45_01175 (BcsA) [QJJ61686.1]
  HJX45_08660 [QJJ58559.1]
  HJX45_01125 (BcsA) [QJJ57162.1]
  HJX45_16575 (MdoH) [QJJ59981.1]
  HJX45_15165 [QJJ59722.1]
  HJX45_00705 [QJJ57087.1]
  HJX45_08735 [QJJ58573.1]
  HJX45_23990 (PgaC) [QJJ61308.1]
  HJX45_01365 (ArnC) [QJJ57207.1]
  HJX45_00780 [QJJ57102.1]
GT4
  HJX45_08740 [QJJ58574.1]
  HJX45_00725 [QJJ57091.1]
  HJX45_08655 [QJJ58558.1]
  HJX45_00720 [QJJ57090.1]
  HJX45_08665 [QJJ58560.1]
GT4+GT2
  HJX45_23030 [QJJ61140.1]
GT5
  HJX45_01620 (GlgA) [QJJ57257.1]
GT9
  HJX45_00730 (RfaQ) [QJJ57092.1]
  HJX45_00755 (RfaC) [QJJ57097.1]
  HJX45_00760 (RfaF) [QJJ57098.1]
  HJX45_00740 [QJJ57094.1]
  HJX45_15945 [QJJ61832.1]
GT19
  HJX45_21260 (LpxB) [QJJ60823.1]
GT20
  HJX45_09720 (OtsA) [QJJ58739.1]
GT26
  HJX45_25100 (RffM) [QJJ61506.1]
GT28
  HJX45_21790 (MurG) [QJJ60918.1]
GT30
  HJX45_00710 (WaaA) [QJJ57088.1]
GT35
  HJX45_01625 (GlgP) [QJJ57258.1]
  HJX45_16925 [QJJ60046.1]
  HJX45_01655 (MalP) [QJJ57264.1]
GT51
  HJX45_02540 (MtgA) [QJJ57435.1]
  HJX45_06850 (PbpC) [QJJ58223.1]
  HJX45_21415 (MrcB) [QJJ60852.1]
  HJX45_01755 (MrcA) [QJJ57284.1]
GT56
  HJX45_25110 [QJJ61508.1]
GT73
  HJX45_00750 [QJJ57096.1]
GT83
  HJX45_01380 (ArnT) [QJJ57210.1]
GT111+GT8
  HJX45_08725 [QJJ58571.1]
GT119
  HJX45_21795 (FtsW) [QJJ60919.1]
  HJX45_18650 (MrdB) [QJJ60354.1]
GT120
  HJX45_25105 (WzyE) [QJJ61507.1]
GT121
  HJX45_00745 [QJJ57095.1]
PL22
  HJX45_04515 [QJJ57789.1]
CE4
  HJX45_13055 (PuuE) [QJJ59340.1]
CE4+GH153
  HJX45_23985 (PgaB) [QJJ61307.1]
CE8
  HJX45_18020 [QJJ60254.1]
CE9
  HJX45_18490 (NagA) [QJJ60332.1]
CE11
  HJX45_21760 (LpxC) [QJJ60912.1]
CBM34+GH13
  HJX45_20345 (MalZ) [QJJ60672.1]
CBM41+CBM48+GH13
  HJX45_21430 (PulA) [QJJ60854.1]
CBM48+GH13
  HJX45_01605 (GlgB) [QJJ57254.1]
  HJX45_01610 (GlgX) [QJJ57255.1]
CBM50
  HJX45_13335 (LysM) [QJJ59388.1]
  HJX45_04245 [QJJ57744.1]
  HJX45_05370 (NlpD) [QJJ57950.1]
  HJX45_09825 (MepM) [QJJ58760.1]